MapMan bin: Protein homeostasis > ubiquitin-proteasome system > ubiquitin-fold protein conjugation > ubiquitin conjugation (ubiquitylation) > ubiquitin-ligase E3 activities > RING-domain E3 ligase activities > E3 ubiquitin ligase (DA2)
Species: Cucumis sativus L.
Database: MapMan bin assignment (PLAZA 5.0)
Identifier: 19.2.2.1.4.3.6
Parent bin: Protein homeostasis > ubiquitin-proteasome system > ubiquitin-fold protein conjugation > ubiquitin conjugation (ubiquitylation) > ubiquitin-ligase E3 activities > RING-domain E3 ligase activities

Genes assigned to this bin (1):
- CsaV3_4G007810
